Phytoene biosynthesis in Agromyces aureus

Class: Carotenoid biosynthesis. Proteins placed by automatic annotation (unreviewed entries).

Other members. Genes: ATC03_11705 (A0A191WKR1)
